MapMan bin: Solute transport > carrier-mediated transport > DMT superfamily > NST-TPT group > nucleotide sugar transporter (UTR6)
Species: Aquilegia oxysepala
Database: MapMan bin assignment (PLAZA 5.0)
Identifier: 24.2.1.1.6
Parent bin: Solute transport > carrier-mediated transport > DMT superfamily > NST-TPT group

Genes assigned to this bin (1):
- Aqoxy2G04114
